One subsystem of EMBL GEMs Starkeya novella DSM 506, a genome-scale metabolic model of Starkeya novella DSM 506: 13 reactions and 26 genes.
The model file names no subsystems; reactions are grouped by the subsystem or pathway that their identifiers have in BiGG, VMH, KEGG or MetaCyc, so a group may be only a fragment of its pathway.

1. Alanyl aminopeptidase (cys-gly), EC 3.4.13.18
   Cys-Gly + H2O -> L-Cysteine + Glycine  (cytosol)
   Genes: WP_013165102.1 or WP_013165578.1 or WP_013165922.1

2. Cysteine synthase  Thiosulfate, EC 2.5.1.47, 2.5.1.49, 4.2.99.8
   O-Acetyl-L-serine + Reduced thioredoxin + Thiosulfate <-> Acetate + L-Cysteine + H+ + Sulfite + Oxidized thioredoxin  (cytosol)
   Genes: WP_013166805.1

3. Cysteine Desulfhydrase, EC 4.4.1.8
   L-Cysteine + H2O -> Hydrogen sulfide + Ammonium + Pyruvate  (cytosol)
   Genes: WP_013166211.1 or WP_041782741.1

4. Cysteine synthase, EC 2.5.1.65
   O-Acetyl-L-serine + Hydrogen sulfide -> Acetate + L-Cysteine + H+  (cytosol)
   Genes: WP_013165138.1 or WP_013166218.1 or WP_013166805.1 or WP_013167029.1 or WP_013167676.1 or WP_013168997.1

5. Cysteine synthase, EC 2.5.1.47, 2.5.1.65
   O-Acetyl-L-serine + Hydrogen sulfide -> Acetate + L-Cysteine  (cytosol)
   Genes: WP_013166805.1

6. Sulfate adenyltransferase, EC 2.7.7.4
   ATP + GTP + H2O + Sulfate -> Adenosine 5'-phosphosulfate + GDP + Phosphate + Diphosphate  (cytosol)
   Genes: WP_013166243.1 or (WP_013168055.1 and WP_086012043.1)

7. Adenylyl-sulfate kinase, EC 2.7.1.25
   Adenosine 5'-phosphosulfate + ATP -> ADP + H+ + 3'-Phosphoadenylyl sulfate  (cytosol)
   Genes: WP_013168001.1

8. Phosphoadenylyl-sulfate reductase (thioredoxin), EC 1.8.4.8
   3'-Phosphoadenylyl sulfate + Reduced thioredoxin -> 2 H+ + Adenosine 3',5'-bisphosphate + Sulfite + Oxidized thioredoxin  (cytosol)
   Genes: WP_013165144.1 or WP_013168059.1

9. 3',5'-bisphosphate nucleotidase, EC 3.1.3.7
   H2O + Adenosine 3',5'-bisphosphate -> AMP + Phosphate  (cytosol)
   Genes: WP_013166687.1 or WP_013167392.1 or WP_013168766.1

10. Phosphoadenylyl-sulfate reductase (glutaredoxin), EC 1.8.4.8
   Glutaredoxin (reduced) + 3'-Phosphoadenylyl sulfate -> Glutaredoxin (oxidized) + 2 H+ + Adenosine 3',5'-bisphosphate + Sulfite  (cytosol)
   Genes: WP_013166952.1 or WP_013167576.1

11. Serine O-acetyltransferase, EC 2.3.1.30
   Acetyl-CoA + L-Serine <-> O-Acetyl-L-serine + Coenzyme A  (cytosol)
   Genes: WP_013165957.1 or WP_013166163.1 or WP_013166827.1 or WP_013167995.1

12. O-acetyl-L-serine sulfhydrylase, EC 2.5.1.47
   O-Acetyl-L-serine + Thiosulfate -> Acetate + S-Sulfo-L-cysteine  (cytosol)
   Genes: WP_013166805.1

13. S-sulfo-L-cysteine sulfite lyase
   2 Reduced glutathione + S-Sulfo-L-cysteine -> L-Cysteine + Oxidized glutathione + H+ + Sulfite  (cytosol)

Genes: WP_013168001.1, WP_013166805.1, WP_013165102.1, WP_013165578.1, WP_013165922.1, WP_013166687.1, WP_013167392.1, WP_013168766.1, WP_013166211.1, WP_041782741.1, WP_013165138.1, WP_013166218.1, WP_013167029.1, WP_013167676.1, WP_013168997.1, WP_013165144.1, WP_013168059.1, WP_013166952.1, WP_013167576.1, WP_013166243.1, WP_013168055.1, WP_086012043.1, WP_013165957.1, WP_013166163.1, WP_013166827.1, WP_013167995.1

Subsystem: Cysteine Metabolism